Organism: Lactococcus protaetiae. Proteins placed by automatic annotation (unreviewed entries).

Sub-pathway: L-valine from pyruvate
Step 1 of 4: acetolactate synthase (EC 2.2.1.6). Genes: ilvN (FLP15_08830, A0A514Z9H0), FLP15_08835 (A0A514Z9H4)
  2 pyruvate + H(+) = (2S)-2-acetolactate + CO2 [RHEA:25249]
Step 2 of 4: ketol-acid reductoisomerase (NADP(+)) (EC 1.1.1.86); ketol-acid reductoisomerase [NAD(P)(+)] (EC 1.1.1.383). Genes: ilvC (FLP15_08825, A0A514Z9K9)
  (2R)-2,3-dihydroxy-3-methylbutanoate + NADP(+) = (2S)-2-acetolactate + NADPH + H(+) [RHEA:22068]
  (2R,3R)-2,3-dihydroxy-3-methylpentanoate + NADP(+) = (S)-2-ethyl-2-hydroxy-3-oxobutanoate + NADPH + H(+) [RHEA:13493]
Step 3 of 4: dihydroxy-acid dehydratase (EC 4.2.1.9). Genes: ilvD (FLP15_08840, A0A514Z9J4)
  (2R,3R)-2,3-dihydroxy-3-methylpentanoate = (S)-3-methyl-2-oxopentanoate + H2O [RHEA:27694]
  (2R)-2,3-dihydroxy-3-methylbutanoate = 3-methyl-2-oxobutanoate + H2O [RHEA:24809]
Step 4 of 4: branched-chain-amino-acid transaminase (EC 2.6.1.42). Genes: FLP15_09360 (A0A514Z9S2)
  L-isoleucine + 2-oxoglutarate = (S)-3-methyl-2-oxopentanoate + L-glutamate [RHEA:24801]
  L-leucine + 2-oxoglutarate = 4-methyl-2-oxopentanoate + L-glutamate [RHEA:18321]
  L-valine + 2-oxoglutarate = 3-methyl-2-oxobutanoate + L-glutamate [RHEA:24813]

Pathway: L-valine biosynthesis (amino-acid biosynthesis) in Lactococcus protaetiae.
